Lysine biosynthesis in Herbaspirillum seropedicae SmR1

Genome GCF_000143225.1 (Betaproteobacteria); 10 of 12 orthologous groups present.

- MetL1, Aspartate kinase (COG0527; EC 2.7.2.4): HSERO_RS10695 (WP_041310622.1, 417 aa)
  L-aspartate + ATP = 4-phospho-L-aspartate + ADP
- Asd, Aspartate-semialdehyde dehydrogenase (COG0136; EC 1.2.1.11): HSERO_RS16495 (WP_041311023.1, 370 aa)
  L-aspartate 4-semialdehyde + phosphate + NADP(+) = 4-phospho-L-aspartate + NADPH + H(+)
- DapA, 4-hydroxy-tetrahydrodipicolinate synthase (COG0329; EC 4.3.3.7): HSERO_RS06450 (WP_013233305.1, 305 aa), HSERO_RS06870 (WP_013233389.1, 306 aa), HSERO_RS15785 (WP_013235095.1, 306 aa), HSERO_RS16395 (WP_013235221.1, 292 aa)
  L-aspartate 4-semialdehyde + pyruvate = (2S,4S)-4-hydroxy-2,3,4,5-tetrahydrodipicolinate + H2O + H(+)
- DapB, 4-hydroxy-tetrahydrodipicolinate reductase (COG0289; EC 1.17.1.8): HSERO_RS03030 (WP_013232643.1, 268 aa)
  (1) (S)-2,3,4,5-tetrahydrodipicolinate + NAD(+) + H2O = (2S,4S)-4-hydroxy-2,3,4,5-tetrahydrodipicolinate + NADH + H(+). (2) (S)-2,3,4,5-tetrahydrodipicolinate + NADP(+) + H2O = (2S,4S)-4-hydroxy-2,3,4,5-tetrahydrodipicolinate + NADPH + H(+)
- DapD, Tetrahydrodipicolinate N-succinyltransferase (COG2171; EC 2.3.1.117): HSERO_RS10800 (WP_006462557.1, 277 aa)
  (S)-2,3,4,5-tetrahydrodipicolinate + succinyl-CoA + H2O = (S)-2-succinylamino-6-oxoheptanedioate + CoA
- AbgB, N-acetyldiaminopimelate deacetylase (COG1473; EC 3.5.1.47): HSERO_RS04135 (WP_013232862.1, 402 aa), HSERO_RS05715 (WP_013233167.1, 403 aa), HSERO_RS15925 (WP_013235123.1, 399 aa)
  N-acetyl-(2S,6S)-2,6-diaminopimelate + H2O = (2S,6S)-2,6-diaminopimelate + acetate
- DapF, Diaminopimelate epimerase (COG0253; EC 5.1.1.7): HSERO_RS21455 (WP_013236218.1, 287 aa)
  (2S,6S)-2,6-diaminopimelate = meso-2,6-diaminopimelate
- LysA, Diaminopimelate decarboxylase (COG0019; EC 4.1.1.20): HSERO_RS00950 (WP_013232239.1, 430 aa), HSERO_RS13690 (WP_013234702.1, 418 aa)
  meso-2,6-diaminopimelate + H(+) = L-lysine + CO2
- ARO8, 2-aminoadipate aminotransferase (COG1167; EC 2.6.1.39): HSERO_RS02520 (WP_013232545.1, 431 aa), HSERO_RS05425 (WP_013233112.1, 516 aa), HSERO_RS08395 (WP_013233699.1, 480 aa), HSERO_RS08705 (WP_041310490.1, 512 aa), HSERO_RS09025 (WP_013233811.1, 500 aa), HSERO_RS09050 (WP_013233816.1, 398 aa), HSERO_RS12210 (WP_269147529.1, 469 aa), HSERO_RS14160 (WP_013234795.1, 491 aa), HSERO_RS15220 (WP_013234989.1, 469 aa), HSERO_RS23235 (WP_013236564.1, 472 aa)
  L-2-aminoadipate + 2-oxoglutarate = 2-oxoadipate + L-glutamate
- LysX, LysW-2-aminoadipate ligase (COG0189; EC 6.3.2.43): HSERO_RS00435 (WP_013232169.1, 316 aa)
  [amino-group carrier protein]-C-terminal-L-glutamate + L-2-aminoadipate + ATP = [amino-group carrier protein]-C-terminal-N-(1,4-dicarboxybutan-1-yl)-L-glutamine + ADP + phosphate + H(+)
Not found in this genome: Lys2b (COG3320), Saccharopine reductase (COG1748)
